Brassinosteroid biosynthesis in Chlamydomonas eustigma

Class: Plant hormone biosynthesis. Proteins placed by automatic annotation (unreviewed entries).

Member: 3-oxo-5alpha-steroid 4-dehydrogenase (NADP(+)) (EC 1.3.1.22). Genes: CEUSTIGMA_g2242.t1 (A0A250WVG5)
  a 3-oxo-5alpha-steroid + NADP(+) = a 3-oxo-Delta(4)-steroid + NADPH + H(+) [RHEA:54384]
